MapMan bin: Lipid metabolism > fatty acid biosynthesis > citrate shuttle > ATP-dependent citrate lyase heterodimer
Species: Capsicum annuum
Database: MapMan bin assignment (PLAZA 5.0)
Identifier: 5.1.1.2
Parent bin: Lipid metabolism > fatty acid biosynthesis > citrate shuttle
Child terms with annotated genes: Lipid metabolism > fatty acid biosynthesis > citrate shuttle > ATP-dependent citrate lyase heterodimer > alpha chain (3); Lipid metabolism > fatty acid biosynthesis > citrate shuttle > ATP-dependent citrate lyase heterodimer > beta chain (5)

Lipid metabolism > fatty acid biosynthesis > citrate shuttle > ATP-dependent citrate lyase heterodimer > alpha chain (3):
- CAN.G1374.13
- CAN.G507.14
- CAN.G695.5

Lipid metabolism > fatty acid biosynthesis > citrate shuttle > ATP-dependent citrate lyase heterodimer > beta chain (5):
CAN.G244.11, CAN.G3481.1, CAN.G1805.2, CAN.G945.1, CAN.G484.62
